A KEGG organism pathway
Organism: Ammonifex degensii (Prokaryotes > Bacteria > Clostridia > Ammonifex)
Genes are placed on KEGG's reference pathway by orthology. The organism may not use every step.

## Reactions
* Propanoyl-CoA <=> Propionyladenylate. Propionyladenylate + CoA <=> AMP + Propanoyl-CoA (R00926, EC 6.2.1.1). Catalysed by acetyl-CoA synthetase: Adeg_1846, Adeg_1852, Adeg_1854.
* Propionyladenylate <=> Propanoate. ATP + Propanoate <=> Diphosphate + Propionyladenylate (R01354, EC 6.2.1.1). Catalysed by acetyl-CoA synthetase: Adeg_1846, Adeg_1852, Adeg_1854.
* Propanoate <=> Propanoyl-CoA. ATP + Propanoate + CoA <=> ADP + Orthophosphate + Propanoyl-CoA (R00920, EC 6.2.1.13). Catalysed by acetate---CoA ligase (ADP-forming): Adeg_1700.
* Acetyl-CoA => Malonyl-CoA. ATP + Acetyl-CoA + HCO3- <=> ADP + Orthophosphate + Malonyl-CoA (R00742, EC 6.4.1.2). Catalysed by acetyl-CoA carboxylase, biotin carboxylase subunit: Adeg_1283; acetyl-CoA carboxylase carboxyl transferase subunit alpha: Adeg_0438.
* 2-Hydroxybutanoic acid <=> 2-Oxobutanoate. 2-Hydroxybutanoic acid + NAD+ <=> 2-Oxobutanoate + NADH + H+ (R01000, EC 1.1.1.27). Catalysed by L-lactate dehydrogenase: Adeg_1582.

Name of this pathway: Propanoate metabolism - Ammonifex degensii
KEGG pathway adg00640
Class: Metabolism > Carbohydrate metabolism
